Glycolysis/gluconeogenesis in Ruminococcus bromii ERR2221220
Subsystem of AGORA2 Ruminococcus bromii ERR2221220, a genome-scale metabolic model of Ruminococcus bromii ERR2221220, version 2.01. It holds 23 reactions and 20 genes.

1. Acetyl Coenzyme A Synthetase (ACS), EC 6.2.1.1
   Acetate + ATP + CoA => Acetyl-CoA + AMP + Diphosphate  (cytosol)

2. alcohol dehydrogenase (ethanol) (ALCD2x), EC 1.1.1.1, 1.1.1.71
   Ethanol + NAD+ <=> Acetaldehyde + H+ + NADH  (cytosol)
   Genes: ERR2221220.contigs.RAST.CDS.609

3. Enolase (ENO), EC 4.2.1.11
   D-Glycerate 2-phosphate <=> H2O + Phosphoenolpyruvate  (cytosol)
   Genes: ERR2221220.contigs.RAST.CDS.1174

4. Pyruvate Kinase (PYK), EC 2.7.1.40
   ADP + H+ + Phosphoenolpyruvate => ATP + Pyruvate  (cytosol)
   Genes: ERR2221220.contigs.RAST.CDS.1062

5. L-Lactate Dehydrogenase (LDH_L), EC 1.1.1.27
   L-lactate + NAD+ <=> H+ + NADH + Pyruvate  (cytosol)
   Genes: ERR2221220.contigs.RAST.CDS.1528

6. Pyruvate,phosphate dikinase. (PPDK), EC 2.7.9.1
   ATP + phosphate + Pyruvate => AMP + H+ + Phosphoenolpyruvate + Diphosphate  (cytosol)
   Genes: ERR2221220.contigs.RAST.CDS.628

7. fructose-1-phosphate kinase (FRUK), EC 2.7.1.56
   ATP + D-Fructose 1-phosphate => ADP + D-Fructose 1,6-bisphosphate + H+  (cytosol)
   Genes: ERR2221220.contigs.RAST.CDS.864 and unknown gene

8. Fructose-Bisphosphate Aldolase (FBA), EC 4.1.2.13
   D-Fructose 1,6-bisphosphate <=> Dihydroxyacetone phosphate + Glyceraldehyde 3-phosphate  (cytosol)
   Genes: ERR2221220.contigs.RAST.CDS.1571

9. Triose-Phosphate Isomerase (TPI), EC 5.3.1.1
   Dihydroxyacetone phosphate <=> Glyceraldehyde 3-phosphate  (cytosol)
   Genes: ERR2221220.contigs.RAST.CDS.719

10. Glyceraldehyde-3-Phosphate Dehydrogenase (GAPD), EC 1.2.1.12, 1.2.1.59
   Glyceraldehyde 3-phosphate + NAD+ + phosphate <=> 3-Phospho-D-glyceroyl phosphate + H+ + NADH  (cytosol)
   Genes: ERR2221220.contigs.RAST.CDS.1870

11. Phosphoglycerate Kinase (PGK), EC 2.7.2.3
   3-Phospho-D-glycerate + ATP <=> 3-Phospho-D-glyceroyl phosphate + ADP  (cytosol)
   Genes: ERR2221220.contigs.RAST.CDS.720

12. Fructose-Bisphosphatase (FBP), EC 3.1.3.11
   D-Fructose 1,6-bisphosphate + H2O => D-Fructose 6-phosphate + phosphate  (cytosol)
   Genes: ERR2221220.contigs.RAST.CDS.118

13. beta-D-Glucose 6-phosphate ketol-isomerase (G6PI3), EC 5.3.1.9
   beta-D-glucose 6-phosphate <=> D-Fructose 6-phosphate  (cytosol)
   Genes: ERR2221220.contigs.RAST.CDS.483

14. Phosphofructokinase (PFK), EC 2.7.1.11
   ATP + D-Fructose 6-phosphate => ADP + D-Fructose 1,6-bisphosphate + H+  (cytosol)
   Genes: ERR2221220.contigs.RAST.CDS.2057 or ERR2221220.contigs.RAST.CDS.1457

15. Glucose-6-Phosphate Isomerase (PGI), EC 5.3.1.9
   D-Glucose 6-phosphate <=> D-Fructose 6-phosphate  (cytosol)
   Genes: ERR2221220.contigs.RAST.CDS.483

16. aldose 1-epimerase (glucose), reversible (GALM1r), EC 5.1.3.3
   beta D-glucose <=> D-glucose  (cytosol)
   Genes: ERR2221220.contigs.RAST.CDS.238

17. Hexokinase (D-Glucose:ATP) (HEX1), EC 2.7.1.1, 2.7.1.2
   ATP + D-glucose => ADP + D-Glucose 6-phosphate + H+  (cytosol)
   Genes: ERR2221220.contigs.RAST.CDS.1710

18. alpha-D-Glucose 6-phosphate ketol-isomerase (G6PI), EC 5.3.1.9
   D-Glucose 6-phosphate <=> beta-D-glucose 6-phosphate  (cytosol)
   Genes: ERR2221220.contigs.RAST.CDS.483

19. Phosphoglucomutase (PGMT), EC 5.4.2.2, 5.4.2.5, 5.4.2.8
   D-Glucose 1-phosphate <=> D-Glucose 6-phosphate  (cytosol)

20. glucose-1-phosphate adenylyltransferase (GLGC), EC 2.7.7.27
   ATP + D-Glucose 1-phosphate + H+ => ADP alpha-D-glucoside(2-) + Diphosphate  (cytosol)
   Genes: ERR2221220.contigs.RAST.CDS.1867 and ERR2221220.contigs.RAST.CDS.1868

21. ATPD-glucose 6-phosphotransferase (HEXb), EC 2.7.1.1
   ATP + beta D-glucose => ADP + beta-D-glucose 6-phosphate + H+  (cytosol)
   Genes: ERR2221220.contigs.RAST.CDS.1710

22. Phosphofructokinase (PFK_2), EC 2.7.1.11
   ATP + D-Tagatose 6-phosphate => ADP + H+ + D-Tagatose 1,6-biphosphate  (cytosol)
   Genes: (ERR2221220.contigs.RAST.CDS.864 and unknown gene) or (ERR2221220.contigs.RAST.CDS.2057 or ERR2221220.contigs.RAST.CDS.1457)

23. Phosphoglycerate Mutase (PGM), EC 5.4.2.1, 5.4.2.11, 5.4.2.12
   D-Glycerate 2-phosphate <=> 3-Phospho-D-glycerate  (cytosol)
   Genes: ERR2221220.contigs.RAST.CDS.507 or ERR2221220.contigs.RAST.CDS.718

Genes: ERR2221220.contigs.RAST.CDS.609, ERR2221220.contigs.RAST.CDS.1174, ERR2221220.contigs.RAST.CDS.1571, ERR2221220.contigs.RAST.CDS.118, ERR2221220.contigs.RAST.CDS.864, ERR2221220.contigs.RAST.CDS.483, ERR2221220.contigs.RAST.CDS.238, ERR2221220.contigs.RAST.CDS.1870, ERR2221220.contigs.RAST.CDS.1867, ERR2221220.contigs.RAST.CDS.1868, ERR2221220.contigs.RAST.CDS.1710, ERR2221220.contigs.RAST.CDS.1528, ERR2221220.contigs.RAST.CDS.2057, ERR2221220.contigs.RAST.CDS.1457, ERR2221220.contigs.RAST.CDS.720, ERR2221220.contigs.RAST.CDS.507, ERR2221220.contigs.RAST.CDS.718, ERR2221220.contigs.RAST.CDS.628, ERR2221220.contigs.RAST.CDS.1062, ERR2221220.contigs.RAST.CDS.719